MapMan bin: Phytohormone action > jasmonic acid > biosynthesis > oxophytodienoate export protein (JASSY)
Species: Acer truncatum
Database: MapMan bin assignment (PLAZA 5.0)
Identifier: 11.7.1.5
Parent bin: Phytohormone action > jasmonic acid > biosynthesis

Genes assigned to this bin (1):
- Atru.chr11.2045
